# Lysine biosynthesis - Azospirillum argentinense
KEGG pathway aare00300
Organism: Azospirillum argentinense (Prokaryotes > Bacteria > Alphaproteobacteria > Azospirillum)
Derived from the reference map by orthology, which does not show that the pathway is active here.
Class: Metabolism > Amino acid metabolism

[Lysine biosynthesis, succinyl-DAP pathway, aspartate => lysine (module M00016, complete in this genome)]
1. L-Aspartate => 4-Phospho-L-aspartate. ATP + L-Aspartate <=> ADP + 4-Phospho-L-aspartate (R00480, EC 2.7.2.4). Catalysed by aspartate kinase: D3093_20445.
2. 4-Phospho-L-aspartate => L-Aspartate 4-semialdehyde. L-Aspartate 4-semialdehyde + Orthophosphate + NADP+ <=> 4-Phospho-L-aspartate + NADPH + H+ (R02291, EC 1.2.1.11). Catalysed by aspartate-semialdehyde dehydrogenase: D3093_11570, D3093_16680.
3. L-Aspartate 4-semialdehyde => (2S,4S)-4-Hydroxy-2,3,4,5-tetrahydrodipicolinate. L-Aspartate 4-semialdehyde + Pyruvate <=> (2S,4S)-4-Hydroxy-2,3,4,5-tetrahydrodipicolinate + H2O (R10147, EC 4.3.3.7). Catalysed by 4-hydroxy-tetrahydrodipicolinate synthase: dapA (D3093_30215), dapA (D3093_31770), D3093_02850, D3093_24370, D3093_24315.
4. (2S,4S)-4-Hydroxy-2,3,4,5-tetrahydrodipicolinate => 2,3,4,5-Tetrahydrodipicolinate. 2,3,4,5-Tetrahydrodipicolinate + NAD+ + H2O <=> (2S,4S)-4-Hydroxy-2,3,4,5-tetrahydrodipicolinate + NADH + H+ (R04198, EC 1.17.1.8). Catalysed by 4-hydroxy-tetrahydrodipicolinate reductase: D3093_09705. Alternatively: 2,3,4,5-Tetrahydrodipicolinate + NADP+ + H2O <=> (2S,4S)-4-Hydroxy-2,3,4,5-tetrahydrodipicolinate + NADPH + H+ (R04199, EC 1.17.1.8). Catalysed by 4-hydroxy-tetrahydrodipicolinate reductase: D3093_09705.
5. 2,3,4,5-Tetrahydrodipicolinate => N-Succinyl-2-L-amino-6-oxoheptanedioate. Succinyl-CoA + 2,3,4,5-Tetrahydrodipicolinate + H2O <=> CoA + N-Succinyl-2-L-amino-6-oxoheptanedioate (R04365, EC 2.3.1.117). Catalysed by 2,3,4,5-tetrahydropyridine-2,6-dicarboxylate N-succinyltransferase: dapD (D3093_07625).
6. N-Succinyl-2-L-amino-6-oxoheptanedioate <=> N-Succinyl-LL-2,6-diaminoheptanedioate. N-Succinyl-LL-2,6-diaminoheptanedioate + 2-Oxoglutarate <=> N-Succinyl-2-L-amino-6-oxoheptanedioate + L-Glutamate (R04475, EC 2.6.1.17). Catalysed by acetylornithine/N-succinyldiaminopimelate aminotransferase: D3093_20310; N-succinyldiaminopimelate aminotransferase: D3093_18245.
7. N-Succinyl-LL-2,6-diaminoheptanedioate => LL-2,6-Diaminoheptanedioate. N-Succinyl-LL-2,6-diaminoheptanedioate + H2O <=> Succinate + LL-2,6-Diaminoheptanedioate (R02734, EC 3.5.1.18). Catalysed by succinyl-diaminopimelate desuccinylase: D3093_07630, D3093_20605.
8. LL-2,6-Diaminoheptanedioate <=> meso-2,6-Diaminoheptanedioate (R02735, EC 5.1.1.7). Catalysed by diaminopimelate epimerase: D3093_11390.
9. meso-2,6-Diaminoheptanedioate => L-Lysine. meso-2,6-Diaminoheptanedioate <=> L-Lysine + CO2 (R00451, EC 4.1.1.20). Catalysed by diaminopimelate decarboxylase: lysA (D3093_22340).

[Further reactions]
* meso-2,6-Diaminoheptanedioate => UDP-N-acetylmuramoyl-L-alanyl-gamma-D-glutamyl-meso-2,6-diaminopimelate. ATP + UDP-N-acetylmuramoyl-L-alanyl-D-glutamate + meso-2,6-Diaminoheptanedioate <=> ADP + Orthophosphate + UDP-N-acetylmuramoyl-L-alanyl-gamma-D-glutamyl-meso-2,6-diaminopimelate (R02788, EC 6.3.2.13). Catalysed by UDP-N-acetylmuramoyl-L-alanyl-D-glutamate--2,6-diaminopimelate ligase: D3093_06385.
* UDP-N-acetylmuramoyl-L-alanyl-gamma-D-glutamyl-meso-2,6-diaminopimelate => UDP-N-acetylmuramoyl-L-alanyl-D-glutamyl-6-carboxy-L-lysyl-D-alanyl-D-alanine. ATP + UDP-N-acetylmuramoyl-L-alanyl-gamma-D-glutamyl-meso-2,6-diaminopimelate + D-Alanyl-D-alanine <=> ADP + Orthophosphate + UDP-N-acetylmuramoyl-L-alanyl-D-glutamyl-6-carboxy-L-lysyl-D-alanyl-D-alanine (R04617, EC 6.3.2.10). Catalysed by UDP-N-acetylmuramoyl-tripeptide--D-alanyl-D-alanine ligase: D3093_06390.
* L-Homoserine <=> L-Aspartate 4-semialdehyde. L-Homoserine + NAD+ <=> L-Aspartate 4-semialdehyde + NADH + H+ (R01773, EC 1.1.1.3). Catalysed by homoserine dehydrogenase: D3093_01750.
* L-Homoserine <=> L-Aspartate 4-semialdehyde. L-Homoserine + NADP+ <=> L-Aspartate 4-semialdehyde + NADPH + H+ (R01775, EC 1.1.1.3). Catalysed by homoserine dehydrogenase: D3093_01750.

[Modules complete in this genome]
* Lysine biosynthesis, succinyl-DAP pathway, aspartate => lysine (M00016)
